A KEGG organism pathway
Organism: Sagittula sp. MA-2 (Prokaryotes > Bacteria > Alphaproteobacteria > Sagittula)
The steps and any description are KEGG's general ones. This genome's genes are matched to them by orthology.

## Reaction sequence 1
1) D-Glucuronate <=> D-Fructuronate (R01482, EC 5.3.1.12). Catalysed by glucuronate isomerase: uxaC (QNI11_13700).
2) D-Fructuronate <=> D-Mannonate. D-Mannonate + NAD+ <=> D-Fructuronate + NADH + H+ (R02454, EC 1.1.1.57). Catalysed by fructuronate reductase: QNI11_13665.
3) D-Mannonate <=> 2-Dehydro-3-deoxy-D-gluconate. D-Mannonate <=> 2-Dehydro-3-deoxy-D-gluconate + H2O (R05606, EC 4.2.1.8). Catalysed by mannonate dehydratase: uxuA (QNI11_05515).
4) 2-Dehydro-3-deoxy-D-gluconate <=> 2-Dehydro-3-deoxy-6-phospho-D-gluconate. ATP + 2-Dehydro-3-deoxy-D-gluconate <=> ADP + 2-Dehydro-3-deoxy-6-phospho-D-gluconate (R01541, EC 2.7.1.45). Catalysed by 2-dehydro-3-deoxygluconokinase: QNI11_06760.
5) 2-Dehydro-3-deoxy-6-phospho-D-gluconate <=> Pyruvate + D-Glyceraldehyde 3-phosphate. 2-Dehydro-3-deoxy-6-phospho-D-gluconate <=> D-Glyceraldehyde 3-phosphate + Pyruvate (R05605, EC 4.1.2.14). Catalysed by 2-dehydro-3-deoxyphosphogluconate aldolase / (4S)-4-hydroxy-2-oxoglutarate aldolase: eda (QNI11_10460).

## Further reactions
  UDP-glucose <=> UDP-glucuronate. UDP-glucose + H2O + 2 NAD+ <=> UDP-glucuronate + 2 NADH + 2 H+ (R00286, EC 1.1.1.22). Catalysed by UDPglucose 6-dehydrogenase: QNI11_21900.
  D-Xylulose <=> D-Xylulose 5-phosphate. ATP + D-Xylulose <=> ADP + D-Xylulose 5-phosphate (R01639, EC 2.7.1.17). Catalysed by xylulokinase: xylB (QNI11_01105), QNI11_10250.
  Pectin => Pectate. Pectin + n H2O <=> n Methanol + Pectate (R02362, EC 3.1.1.11). Catalysed by pectinesterase: QNI11_13620.
  Digalacturonate => D-Galacturonate. Digalacturonate + H2O <=> 2 D-Galacturonate (R07413, EC 3.2.1.67). Catalysed by galacturan 1,4-alpha-galacturonidase: QNI11_13655.
  D-Glucose 1-phosphate => UDP-glucose. UTP + D-Glucose 1-phosphate <=> Diphosphate + UDP-glucose (R00289, EC 2.7.7.9). Catalysed by UTP--glucose-1-phosphate uridylyltransferase: galU (QNI11_22425).
  D-Galacturonate <=> D-Tagaturonate (R01983, EC 5.3.1.12). Catalysed by glucuronate isomerase: uxaC.
  3-Dehydro-L-gulonate => 3-Dehydro-L-gulonate 6-phosphate. 3-Dehydro-L-gulonate + ATP <=> 3-Dehydro-L-gulonate 6-phosphate + ADP (R07127, EC 2.7.1.53). Catalysed by L-xylulokinase: QNI11_24505.
  L-Xylulose <=> L-Xylulose 5-phosphate. ATP + L-Xylulose <=> ADP + L-Xylulose 5-phosphate (R01901, EC 2.7.1.53). Catalysed by L-xylulokinase: QNI11_24505.
  D-Xylose => D-Xylonolactone. D-Xylose + NAD+ <=> D-Xylonolactone + NADH + H+ (R01429, EC 1.1.1.175). Catalysed by D-xylose 1-dehydrogenase: QNI11_06750.
  D-Xylonate <=> 2-Dehydro-3-deoxy-D-xylonate. D-Xylonate <=> 2-Dehydro-3-deoxy-D-xylonate + H2O (R02429, EC 4.2.1.82). Catalysed by xylonate dehydratase: QNI11_06815.
  2,5-Dioxopentanoate => 2-Oxoglutarate. 2,5-Dioxopentanoate + NADP+ + H2O <=> 2-Oxoglutarate + NADPH + H+ (R00264, EC 1.2.1.26). Catalysed by 2,5-dioxopentanoate dehydrogenase: QNI11_19180.
  D-Xylose <=> D-Xylulose (R01432, EC 5.3.1.5). Catalysed by xylose isomerase: xylA (QNI11_01110).
  5-Dehydro-4-deoxy-D-glucuronate <=> (4S)-4,6-Dihydroxy-2,5-dioxohexanoate (R04383, EC 5.3.1.17). Catalysed by 4-deoxy-L-threo-5-hexosulose-uronate ketol-isomerase: kduI (QNI11_13675).
  4-Deoxy-L-threo-hex-4-enopyranuronate <=> 5-Dehydro-4-deoxy-D-glucuronate (R13196, EC 4.2.99.25). Catalysed by unsaturated pyranuronate lyase: QNI11_13680.
  2-Dehydro-3-deoxy-D-gluconate <=> (4S)-4,6-Dihydroxy-2,5-dioxohexanoate. 2-Dehydro-3-deoxy-D-gluconate + NAD+ <=> (4S)-4,6-Dihydroxy-2,5-dioxohexanoate + NADH + H+ (R01542, EC 1.1.1.127). Catalysed by 2-dehydro-3-deoxy-D-gluconate 5-dehydrogenase: QNI11_05445, kduD (QNI11_13670), QNI11_27175.
  D-Ribulose 5-phosphate <=> D-Xylulose 5-phosphate (R01529, EC 5.1.3.1). Catalysed by ribulose-phosphate 3-epimerase: rpe (QNI11_04730).
  D-Ribulose <=> D-Ribulose 5-phosphate. ATP + D-Ribulose <=> ADP + D-Ribulose 5-phosphate (R01526, EC 2.7.1.47). Catalysed by D-ribulokinase: QNI11_05495.
  D-Ribulose 1-phosphate <=> Glycerone phosphate + Glycolaldehyde (R12696, EC 4.1.2.17). Catalysed by L-fuculose-phosphate aldolase: QNI11_23250.

This pathway is Pentose and glucuronate interconversions - Sagittula sp. MA-2.
KEGG pathway sagz00040
Class: Metabolism > Carbohydrate metabolism

## Modules complete in this genome
  Glucuronate degradation, glucuronate => pyruvate + glyceraldehyde-3P (M00061)
